# Solute transport > carrier-mediated transport > MFS superfamily > SP family > monosaccharide transporter (AZT)

Organism: Tripterygium wilfordii
Source: MapMan bin assignment (PLAZA 5.0)

Genes assigned to this bin (5):
- TWI12G0798
- TWI31G0751
- TWI36G1254
- TWI73G0905
- TWI75G0914

Identifier: 24.2.2.1.4
Parent bin: Solute transport > carrier-mediated transport > MFS superfamily > SP family
